Organism: Fusarium tjaetaba. Proteins placed by automatic annotation (unreviewed entries).

Other members. Genes: FTJAE_8948 (A0A8H5R4X9), FTJAE_14102 (A0A8H5V7Q6)

Pathway: oxidative phosphorylation (energy metabolism) in Fusarium tjaetaba.
